Organism: Pseudomonas helleri. Proteins placed by automatic annotation (unreviewed entries).

Sub-pathway: 4-methyl-5-(2-phosphoethyl)-thiazole from 5-(2-hydroxyethyl)-4-methylthiazole
Step 1 of 1: hydroxyethylthiazole kinase (EC 2.7.1.50). Genes: GHO30_16105 (A0A7X1Y972), GHO30_29750 (A0A7X1YED9)
  5-(2-hydroxyethyl)-4-methylthiazole + ATP = 4-methyl-5-(2-phosphooxyethyl)-thiazole + ADP + H(+) [RHEA:24212]

Sub-pathway: thiamine phosphate from 4-amino-2-methyl-5-diphosphomethylpyrimidine and 4-methyl-5-(2-phosphoethyl)-thiazole
Step 1 of 1: thiamine phosphate synthase (EC 2.5.1.3). Genes: thiE (GHO30_12940, A0A6I1WSK1)
  4-methyl-5-(2-phosphooxyethyl)-thiazole + 4-amino-2-methyl-5-(diphosphooxymethyl)pyrimidine + H(+) = thiamine phosphate + diphosphate [RHEA:22328]
  2-[(2R,5Z)-2-carboxy-4-methylthiazol-5(2H)-ylidene]ethyl phosphate + 4-amino-2-methyl-5-(diphosphooxymethyl)pyrimidine + 2 H(+) = thiamine phosphate + CO2 + diphosphate [RHEA:47844]
  2-(2-carboxy-4-methylthiazol-5-yl)ethyl phosphate + 4-amino-2-methyl-5-(diphosphooxymethyl)pyrimidine + 2 H(+) = thiamine phosphate + CO2 + diphosphate [RHEA:47848]

Not placed at a step:
Member: tRNA uracil 4-sulfurtransferase (EC 2.8.1.4). Genes: thiI (GHO30_08620, A0A6A7ZDS1)
  [ThiI sulfur-carrier protein]-S-sulfanyl-L-cysteine + a uridine in tRNA + 2 reduced [2Fe-2S]-[ferredoxin] + ATP + H(+) = [ThiI sulfur-carrier protein]-L-cysteine + a 4-thiouridine in tRNA + 2 oxidized [2Fe-2S]-[ferredoxin] + AMP + diphosphate [RHEA:24176]
  [ThiS sulfur-carrier protein]-C-terminal Gly-Gly-AMP + S-sulfanyl-L-cysteinyl-[cysteine desulfurase] + AH2 = [ThiS sulfur-carrier protein]-C-terminal-Gly-aminoethanethioate + L-cysteinyl-[cysteine desulfurase] + A + AMP + 2 H(+) [RHEA:43340]
Member: phosphomethylpyrimidine synthase (EC 4.1.99.17). Genes: thiC (GHO30_08000, A0A6L5HQU5)
  5-amino-1-(5-phospho-beta-D-ribosyl)imidazole + S-adenosyl-L-methionine = 4-amino-2-methyl-5-(phosphooxymethyl)pyrimidine + CO + 5'-deoxyadenosine + formate + L-methionine + 3 H(+) [RHEA:24840]
Member: thiazole synthase (EC 2.8.1.10). Genes: thiG (GHO30_17220, A0A0J6I9E5)
  [ThiS sulfur-carrier protein]-C-terminal-Gly-aminoethanethioate + 2-iminoacetate + 1-deoxy-D-xylulose 5-phosphate = [ThiS sulfur-carrier protein]-C-terminal Gly-Gly + 2-[(2R,5Z)-2-carboxy-4-methylthiazol-5(2H)-ylidene]ethyl phosphate + 2 H2O + H(+) [RHEA:26297]
Other members. Genes: GHO30_12945 (A0A0J6IFP5), thiO (GHO30_19015, A0A7X2BVJ1)

Pathway: thiamine diphosphate biosynthesis (cofactor biosynthesis) in Pseudomonas helleri.
